Acetyl-CoA biosynthesis in Loigolactobacillus coryniformis subsp. torquens DSM 20004 = KCTC 3535

Class: Metabolic intermediate biosynthesis. Proteins placed by automatic annotation (unreviewed entries).

Sub-pathway: acetyl-CoA from acetate
Step 1 of 2: acetate kinase (EC 2.7.2.1). Genes: ackA (LC20004_00840, A0A2D1KK96), ackA (LC20004_04090, A0A2D1KM09), ackA (LC20004_04945, A0A2D1KMD0)
  acetate + ATP = acetyl phosphate + ADP [RHEA:11352]
